Pathway: Acarbose and validamycin biosynthesis - Fusobacterium necrophorum subsp. funduliforme
KEGG pathway fnf00525
Organism: Fusobacterium necrophorum subsp. funduliforme (Prokaryotes > Bacteria > Fusobacteriota > Fusobacterium)
The steps and any description are KEGG's general ones. This genome's genes are matched to them by orthology.
Class: Metabolism > Biosynthesis of other secondary metabolites

Reactions
* D-Glucose 1-phosphate => dTDP-glucose. dTTP + D-Glucose 1-phosphate <=> Diphosphate + dTDP-glucose (R02328, EC 2.7.7.24). Catalysed by glucose-1-phosphate thymidylyltransferase: rfbA (BSQ88_01805).
* dTDP-glucose => dTDP-4-oxo-6-deoxy-D-glucose. dTDP-glucose <=> dTDP-4-oxo-6-deoxy-D-glucose + H2O (R06513, EC 4.2.1.46). Catalysed by dTDP-glucose 4,6-dehydratase: BSQ88_01820.
